Protein homeostasis > proteolysis > protease inhibitor activities > Serpin protease inhibitor
Davidia involucrata, MapMan bin assignment (PLAZA 5.0)

Identifier: 19.4.6.1
Parent bin: Protein homeostasis > proteolysis > protease inhibitor activities

Genes assigned to this bin (5):
- Dinv13809
- Dinv01236
- Dinv39349
- Dinv01237
- Dinv36004
